Drug metabolism in Macaca mulatta (part 3 of 3)
Subsystem of 9544 (GEMsforTrophicLevels), a genome-scale metabolic model of Macaca mulatta. It holds 525 reactions and 41 genes.

353. exit of nitropyridine metabolite of nifedipine into portal vein (NFDNPYtep)
   Nitropyridine metabolite of nifedipine [cytosol] <=> Nitropyridine metabolite of nifedipine [extracellular]
   Evidence: PMID 3203042

354. NFDNPYitr
   Nitropyridine metabolite of nifedipine [cytosol] <=> Nitropyridine metabolite of nifedipine [endoplasmic reticulum]

355. demethylation of nitropyridine metabolite of nifedipine in hepatocytes (NFDDMEThr)
   SAH + Nitropyridine metabolite of nifedipine => SAM + acid metabolite of nifedipine  (endoplasmic reticulum)
   Evidence: PMID 3203042, 12814972, 3609112

356. NFDACitr
   acid metabolite of nifedipine [endoplasmic reticulum] <=> acid metabolite of nifedipine [cytosol]

357. exit of acid metabolite of nifedipine into portal vein (NFDACtep)
   acid metabolite of nifedipine [cytosol] <=> acid metabolite of nifedipine [extracellular]
   Evidence: PMID 3203042

358. conversion of lactone to open acid form of rosuvastatin (RSVSPONhc), EC 3.1.1.81
   2 H2O + rosuvastatin-5S-lactone => 2 H+ + rosuvastatin  (cytosol)
   Genes: PON3
   Evidence: PMID 14693307, 11256847, 22108655, 11950779, 15801541

359. uptake of simvastatin by enterocytes (SMVtv)
   simvastatin lactone form [extracellular] <=> simvastatin lactone form [cytosol]
   Evidence: PMID 16714062

360. conversion of simvastatin pro-drug to active form (SMVHYDROhep), EC 3.1.1.2
   H2O + simvastatin lactone form => H+ + simvastatin dihydroxy acid form  (cytosol)
   Genes: PON3
   Evidence: PMID 1976071, 9321523, 1971563, 11950779

361. efflux of simvastatin dihydroxy acid form into hepatic vein (SMVACIDtev)
   simvastatin dihydroxy acid form [cytosol] <=> simvastatin dihydroxy acid form [extracellular]
   Evidence: PMID 1971563

362. conversion of open acid form to lactone form of simvastatin (SMVLAChep)
   ATP + simvastatin dihydroxy acid form => AMP + PPi + simvastatin lactone form  (cytosol)
   Evidence: PMID 11950779

363. SMVitr
   simvastatin lactone form [cytosol] <=> simvastatin lactone form [endoplasmic reticulum]

364. formation of 3,5-dihydrodoil simvastatin (35DSMVhep), EC 1.14.13.-, 1.14.14.1
   H+ + NADPH + O2 + simvastatin lactone form => NADP+ + 3',5'-dihydrodiol-simvastatin-lactone form  (endoplasmic reticulum)
   Genes: CYP2D6 or CYP2C19 or LOC678691 or ENSMMUG00000045340
   Evidence: PMID 9321523

365. 35DSMVitr
   3',5'-dihydrodiol-simvastatin-lactone form [endoplasmic reticulum] <=> 3',5'-dihydrodiol-simvastatin-lactone form [cytosol]

366. efflux of 3,5-dihydrodiol-simvastatin-lactone form into bile (35DSMVteb)
   ATP [cytosol] + H2O [cytosol] + 3',5'-dihydrodiol-simvastatin-lactone form [cytosol] => ADP [cytosol] + H+ [cytosol] + Pi [cytosol] + 3',5'-dihydrodiol-simvastatin-lactone form [extracellular]
   Evidence: PMID 19482594, 16321621, 15497697

367. oxidation of simvastatin to 6-beta-hydroxy simvastatin (6HSMVhep), EC 1.14.13.-, 1.14.14.1
   H+ + NADPH + O2 + simvastatin lactone form => H2O + NADP+ + 6'-beta-hydroxy simvastatin lactone  (endoplasmic reticulum)
   Genes: CYP2D6 or CYP2C19 or LOC678691 or ENSMMUG00000045340
   Evidence: PMID 9321523, 9804052, 1976071, 1971563, 15998357, 9217719, 16388406

368. acid catalyzed rearrangement of 6-beta-hydroxy-simvastatin to 3-hydroxy simvastatin (3HSMVhep), EC 1.14.13.-, 1.14.14.1
   6'-beta-hydroxy simvastatin lactone => 3'-hydroxy-simvastatin-lactone form  (endoplasmic reticulum)
   Genes: CYP2D6 or CYP2C19 or LOC678691 or ENSMMUG00000045340
   Evidence: PMID 9321523, 9804052, 1976071, 1971563, 15998357, 9217719, 16388406

369. 3HSMVitr
   3'-hydroxy-simvastatin-lactone form [endoplasmic reticulum] <=> 3'-hydroxy-simvastatin-lactone form [cytosol]

370. conversion of 3-hydroxy simvastatin lactone to acid form (3HSMVACIDhep), EC 3.1.1.2
   H2O + 3'-hydroxy-simvastatin-lactone form => H+ + 3'-hydroxy-simvastatin-acid form  (cytosol)
   Genes: PON3
   Evidence: PMID 1976071, 9321523

371. efflux of 3-hydroxy-simvastatin-acid form into bile (3HSMVACIDteb)
   ATP [cytosol] + H2O [cytosol] + 3'-hydroxy-simvastatin-acid form [cytosol] => ADP [cytosol] + H+ [cytosol] + Pi [cytosol] + 3'-hydroxy-simvastatin-acid form [extracellular]
   Evidence: PMID 19482594, 16321621, 15497697

372. 6HSMVitr
   6'-beta-hydroxy simvastatin lactone [endoplasmic reticulum] <=> 6'-beta-hydroxy simvastatin lactone [cytosol]

373. conversion of 6-beta-hydroxy simvastatin lactone to acid form (6HSMVACIDhep), EC 3.1.1.2
   H2O + 6'-beta-hydroxy simvastatin lactone => H+ + 6'-beta-hydroxy simvastatin acid  (cytosol)
   Genes: PON3
   Evidence: PMID 1976071, 9321523

374. efflux of 6-beta-hydroxy simvastatin acid into bile (6HSMVACIDteb)
   ATP [cytosol] + H2O [cytosol] + 6'-beta-hydroxy simvastatin acid [cytosol] => ADP [cytosol] + H+ [cytosol] + Pi [cytosol] + 6'-beta-hydroxy simvastatin acid [extracellular]
   Evidence: PMID 19482594, 16321621, 15497697

375. oxidation of simvastatin to 6-exomethylene lactone form (6MSMVhep), EC 1.14.13.-, 1.14.14.1
   H+ + NADPH + O2 + simvastatin lactone form => 2 H2O + NADP+ + 6'-exomethylene-simvastatin-lactone form  (endoplasmic reticulum)
   Genes: CYP2D6 or CYP2C19 or LOC678691 or ENSMMUG00000045340
   Evidence: PMID 9321523, 9804052, 1976071, 1971563, 15998357, 9217719, 16388406

376. oxidation of 6-exomethylene simvastatin to 6-beta-hydroxy carboxy simvastatin lactone form (6CSMVhep), EC 1.14.13.-, 1.14.14.1
   NADPH + 2 O2 + 6'-exomethylene-simvastatin-lactone form => H2O2 + NADP+ + 6'-beta-carboxy-simvastatin-lactone form  (endoplasmic reticulum)
   Genes: CYP2D6 or CYP2C19 or LOC678691 or ENSMMUG00000045340
   Evidence: PMID 9321523, 9804052, 1976071, 1971563, 15998357, 9217719, 16388406

377. 6CSMVitr
   6'-beta-carboxy-simvastatin-lactone form [cytosol] <=> 6'-beta-carboxy-simvastatin-lactone form [endoplasmic reticulum]

378. oxidation of 6-exomethylene simvastatin to 6-beta-hydroxy methyl simvastatin (6HMSMVhep), EC 1.14.13.-, 1.14.14.1
   H+ + H2O + NADPH + O2 + 6'-exomethylene-simvastatin-lactone form => H2O2 + NADP+ + 6'-beta-hydroxy-methyl-simvastatin-lactone form  (endoplasmic reticulum)
   Genes: CYP2D6 or CYP2C19 or LOC678691 or ENSMMUG00000045340
   Evidence: PMID 9321523, 9804052, 1976071, 1971563, 15998357, 9217719, 16388406

379. 6HMSMVitr
   6'-beta-hydroxy-methyl-simvastatin-lactone form [cytosol] <=> 6'-beta-hydroxy-methyl-simvastatin-lactone form [endoplasmic reticulum]

380. SMVACIDitr
   simvastatin dihydroxy acid form [cytosol] <=> simvastatin dihydroxy acid form [endoplasmic reticulum]

381. glucuronidation of the open acid form of simvastatin (SMVGLUChep), EC 2.4.1.17
   UDP-glucuronate + simvastatin dihydroxy acid form => UDP + simvastatin-acyl-glucuronide  (endoplasmic reticulum)
   Genes: UGT1A1
   Evidence: PMID 11950779

382. beta-glucuronidation of simvastatin-acyl-glucuronide to simvastatin dihydroxy acid form (SMVACIDhep), EC 3.2.1.31
   H2O + simvastatin-acyl-glucuronide => glucuronate + H+ + simvastatin dihydroxy acid form  (endoplasmic reticulum)
   Genes: ENSMMUG00000021236 or GUSBA
   Evidence: PMID 11950779

383. spontaneous conversion of glucuronide to lactone form of simvastatin (SMVGLUCLAChep)
   simvastatin-acyl-glucuronide => glucuronate + simvastatin lactone form  (endoplasmic reticulum)
   Evidence: PMID 11950779

384. uptake of tacrolimus by enterocytes (TACRDtsc)
   Tacrolimus [extracellular] <=> Tacrolimus [cytosol]
   Evidence: PMID 12676880

385. TACRitr
   Tacrolimus [cytosol] <=> Tacrolimus [endoplasmic reticulum]

386. demthylation of tacrolimus to 13-O-desmethyl tacrolimus in hepatocytes (13DMThr)
   H+ + SAH + Tacrolimus => SAM + 13-O-desmethyl tacrolimus, 13-DMT or M-I  (endoplasmic reticulum)
   Evidence: PMID 16501005, 12190331, 7536652, 1382896

387. demethylation of 13-O-desmethyl-tacrolimus to 13,31-O-Didesmethyl-tacrolimus in hepatocytes (1331TAALThr)
   H+ + SAH + 13-O-desmethyl tacrolimus, 13-DMT or M-I => SAM + 13,31-O-Didesmethyl-tacrolimus  (endoplasmic reticulum)
   Evidence: PMID 12190331, 7536652, 17965516

388. 13HTACRitr
   13,31-O-Didesmethyl-tacrolimus [endoplasmic reticulum] <=> 13,31-O-Didesmethyl-tacrolimus [cytosol]

389. efflux of 13,31-O-Didesmethyl-tacrolimus into bile (1331TACRteb)
   ATP [cytosol] + H2O [cytosol] + 13,31-O-Didesmethyl-tacrolimus [cytosol] => ADP [cytosol] + H+ [cytosol] + Pi [cytosol] + 13,31-O-Didesmethyl-tacrolimus [extracellular]
   Evidence: PMID 10348790, 17965516, 12190331, 7534100

390. exit of 13,31-O-Didesmethyl-tacrolimus into hepatic vein (1331TACRtev)
   13,31-O-Didesmethyl-tacrolimus [cytosol] => 13,31-O-Didesmethyl-tacrolimus [extracellular]
   Evidence: PMID 10348790, 17965516, 12190331, 7534100

391. demthylation of 13-O-desmethyl tacrolimus to 13,15-O-didesmethyl tacrolimus in hepatocytes (1513DTACRhr)
   H+ + SAH + 13-O-desmethyl tacrolimus, 13-DMT or M-I => SAM + 13,15-O-didesmethyl tacrolimus  (endoplasmic reticulum)
   Evidence: PMID 16501005, 12190331, 7536652, 1382896

392. 1513TACRitr
   13,15-O-didesmethyl tacrolimus [endoplasmic reticulum] <=> 13,15-O-didesmethyl tacrolimus [cytosol]

393. efflux of 13,15-O-didesmethyl tacrolimus into intestinal lumen by ABC transporter (1513TACRtu)
   ATP [cytosol] + H2O [cytosol] + 13,15-O-didesmethyl tacrolimus [cytosol] => ADP [cytosol] + H+ [cytosol] + Pi [cytosol] + 13,15-O-didesmethyl tacrolimus [extracellular]
   Evidence: PMID 12190331

394. exit of 13,15-O-didesmethyl tacrolimus into portal blood (1513TACRtep)
   13,15-O-didesmethyl tacrolimus [cytosol] <=> 13,15-O-didesmethyl tacrolimus [extracellular]
   Evidence: PMID 12676880, 8732283

395. 13DMTitr
   13-O-desmethyl tacrolimus, 13-DMT or M-I [endoplasmic reticulum] <=> 13-O-desmethyl tacrolimus, 13-DMT or M-I [cytosol]

396. efflux of 13-O-desmethyl tacrolimus into intestinal lumen by ABC transporter (13DMTtu)
   ATP [cytosol] + H2O [cytosol] + 13-O-desmethyl tacrolimus, 13-DMT or M-I [cytosol] => ADP [cytosol] + H+ [cytosol] + Pi [cytosol] + 13-O-desmethyl tacrolimus, 13-DMT or M-I [extracellular]
   Evidence: PMID 12190331

397. exit of 13-O-desmethyl tacrolimus into portal blood (13DMTtep)
   13-O-desmethyl tacrolimus, 13-DMT or M-I [cytosol] <=> 13-O-desmethyl tacrolimus, 13-DMT or M-I [extracellular]
   Evidence: PMID 12676880, 8732283

398. demethylation of tacrolimus to 15-O-desmethyl tacrolimus in hepatocytes (15DMThr)
   H+ + SAH + Tacrolimus => SAM + 15-DMT or M-III, 15-O-desmethyl tacrolimus  (endoplasmic reticulum)
   Evidence: PMID 16501005, 12190331, 7536652, 1382896

399. demthylation of 15-O-desmethyl tacrolimus to 13,15-O-didesmethyl tacrolimus in hepatocytes (1513DTALThr)
   H+ + SAH + 15-DMT or M-III, 15-O-desmethyl tacrolimus => SAM + 13,15-O-didesmethyl tacrolimus  (endoplasmic reticulum)
   Evidence: PMID 12190331, 7536652, 17965516

400. demethylation of 15-O-desmethyl tacrolimus to 15, 31-O-Didesmethyl-tacrolimus in hepatocytes (1531TACRhr)
   H+ + SAH + 15-DMT or M-III, 15-O-desmethyl tacrolimus => SAM + 15,31-O-Didesmethyl-tacrolimus  (endoplasmic reticulum)
   Evidence: PMID 12190331, 7536652, 17965516

401. 1531TACRitr
   15,31-O-Didesmethyl-tacrolimus [endoplasmic reticulum] <=> 15,31-O-Didesmethyl-tacrolimus [cytosol]

402. efflux of 15, 31-O-Didesmethyl-tacrolimus into bile (1531TACRteb)
   ATP [cytosol] + H2O [cytosol] + 15,31-O-Didesmethyl-tacrolimus [cytosol] => ADP [cytosol] + H+ [cytosol] + Pi [cytosol] + 15,31-O-Didesmethyl-tacrolimus [extracellular]
   Evidence: PMID 10348790, 17965516, 12190331, 7534100

403. exit of 15, 31-O-Didesmethyl-tacrolimus into hepatic vein (1531TACRtev)
   15,31-O-Didesmethyl-tacrolimus [cytosol] => 15,31-O-Didesmethyl-tacrolimus [extracellular]
   Evidence: PMID 10348790, 17965516, 12190331, 7534100

404. 15DMTitr
   15-DMT or M-III, 15-O-desmethyl tacrolimus [endoplasmic reticulum] <=> 15-DMT or M-III, 15-O-desmethyl tacrolimus [cytosol]

405. efflux of 15-O-desmethyl tacrolimus into intestinal lumen by ABC transporter (15DMTtu)
   ATP [cytosol] + H2O [cytosol] + 15-DMT or M-III, 15-O-desmethyl tacrolimus [cytosol] => ADP [cytosol] + H+ [cytosol] + Pi [cytosol] + 15-DMT or M-III, 15-O-desmethyl tacrolimus [extracellular]
   Evidence: PMID 12190331

406. exit of 15-O-desmethyl tacrolimus into portal blood (15DMTtep)
   15-DMT or M-III, 15-O-desmethyl tacrolimus [cytosol] <=> 15-DMT or M-III, 15-O-desmethyl tacrolimus [extracellular]
   Evidence: PMID 12676880, 8732283

407. demethylation of tacrolimus to 31-O-desmethyl tacrolimus in hepatocytes (31DMThr)
   H+ + SAH + Tacrolimus => SAM + 31-DMT or M-II, 31-O-desmethyl tacrolimus  (endoplasmic reticulum)
   Evidence: PMID 16501005, 12190331, 7536652, 1382896

408. demethylation of 31-O-desmethyl-tacrolimus to 13,31-O-Didesmethyl-tacrolimus in hepatocytes (1331TACRhr)
   H+ + SAH + 31-DMT or M-II, 31-O-desmethyl tacrolimus => SAM + 13,31-O-Didesmethyl-tacrolimus  (endoplasmic reticulum)
   Evidence: PMID 12190331, 7536652, 17965516

409. demethylation of 31-O-desmethyl tacrolimus to 15, 31-O-Didesmethyl-tacrolimus in hepatocytes (1531TALThr)
   H+ + SAH + 31-DMT or M-II, 31-O-desmethyl tacrolimus => SAM + 15,31-O-Didesmethyl-tacrolimus  (endoplasmic reticulum)
   Evidence: PMID 12190331, 7536652, 17965516

410. 31DMTitr
   31-DMT or M-II, 31-O-desmethyl tacrolimus [endoplasmic reticulum] <=> 31-DMT or M-II, 31-O-desmethyl tacrolimus [cytosol]

411. efflux of 31-O-desmethyl tacrolimus into intestinal lumen by ABC transporter (31DMTtu)
   ATP [cytosol] + H2O [cytosol] + 31-DMT or M-II, 31-O-desmethyl tacrolimus [cytosol] => ADP [cytosol] + H+ [cytosol] + Pi [cytosol] + 31-DMT or M-II, 31-O-desmethyl tacrolimus [extracellular]
   Evidence: PMID 12190331

412. exit of 31-O-desmethyl tacrolimus into portal blood (31DMTtep)
   31-DMT or M-II, 31-O-desmethyl tacrolimus [cytosol] <=> 31-DMT or M-II, 31-O-desmethyl tacrolimus [extracellular]
   Evidence: PMID 12676880, 8732283

413. formation of epoxy derivative of tacrolimus in hepatocytes (EPOXTAChr)
   3 H+ + O2 + 3 SAH + Tacrolimus => 3 SAM + 31-O-Desmethyl,19-Hydroxy,37, 39-Epoxy-tacrolimus  (endoplasmic reticulum)
   Evidence: PMID 12190331, 7536652, 17965516, 16501005

414. EPOXTACitr
   31-O-Desmethyl,19-Hydroxy,37, 39-Epoxy-tacrolimus [cytosol] <=> 31-O-Desmethyl,19-Hydroxy,37, 39-Epoxy-tacrolimus [endoplasmic reticulum]

415. efflux of thiomethyl-sulphoxide-acetaminophen-glucuronide into hepatic vein (TSACGLUCtev)
   ATP [cytosol] + H2O [cytosol] + thiomethyl-sulphoxide-acetaminophen-glucuronide [cytosol] => ADP [cytosol] + H+ [cytosol] + Pi [cytosol] + thiomethyl-sulphoxide-acetaminophen-glucuronide [extracellular]
   Evidence: PMID 1026559, 11215692

416. 12HTACRitr
   12-HT or M-VI, 12-hydroxy tacrolimus [endoplasmic reticulum] <=> 12-HT or M-VI, 12-hydroxy tacrolimus [cytosol]

417. efflux of 12-hydroxy tacrolimus into intestinal lumen by ABC transporter (12HTACRtu)
   ATP [cytosol] + H2O [cytosol] + 12-HT or M-VI, 12-hydroxy tacrolimus [cytosol] => ADP [cytosol] + H+ [cytosol] + Pi [cytosol] + 12-HT or M-VI, 12-hydroxy tacrolimus [extracellular]
   Evidence: PMID 12190331

418. exit of 12-hydroxy tacrolimus into portal blood (12HTACRtep)
   12-HT or M-VI, 12-hydroxy tacrolimus [cytosol] <=> 12-HT or M-VI, 12-hydroxy tacrolimus [extracellular]
   Evidence: PMID 12676880, 8732283

419. 14HMDZitr
   1,4-Dihydroxy-midazolam [endoplasmic reticulum] <=> 1,4-Dihydroxy-midazolam [cytosol]

420. efflux of 1,4-Dihydroxy-midazolam into hepatic vein (14MDZtev)
   1,4-Dihydroxy-midazolam [cytosol] <=> 1,4-Dihydroxy-midazolam [extracellular]
   Evidence: PMID 18256203, 7199324

421. 2HATVACIDGLUCitr
   2-hydroxy-atorvastatin-acyl-glucuronide [endoplasmic reticulum] <=> 2-hydroxy-atorvastatin-acyl-glucuronide [cytosol]

422. efflux of 2-hydroxy-atorvastatin-acyl-glucuronide into bile (2HATVACIDGLUCteb)
   ATP [cytosol] + H2O [cytosol] + 2-hydroxy-atorvastatin-acyl-glucuronide [cytosol] => ADP [cytosol] + H+ [cytosol] + Pi [cytosol] + 2-hydroxy-atorvastatin-acyl-glucuronide [extracellular]
   Genes: ABCC2
   Evidence: PMID 17470524, 16258024

423. 2HATVLACGLUCitr
   2-hydroxy-atorvastatin-lactone-glucuronide [endoplasmic reticulum] <=> 2-hydroxy-atorvastatin-lactone-glucuronide [cytosol]

424. efflux of 2-hydroxy-atorvastatin-lactone-glucuronide into bile (2HATVLACGLUCteb)
   ATP [cytosol] + H2O [cytosol] + 2-hydroxy-atorvastatin-lactone-glucuronide [cytosol] => ADP [cytosol] + H+ [cytosol] + Pi [cytosol] + 2-hydroxy-atorvastatin-lactone-glucuronide [extracellular]
   Genes: ABCC2
   Evidence: PMID 17470524, 16258024

425. 4OHMDZitr
   4-OH-midazolam [endoplasmic reticulum] <=> 4-OH-midazolam [cytosol]

426. efflux of 4-OH-midazolam into hepatic vein (4OHMDZtev)
   4-OH-midazolam [cytosol] <=> 4-OH-midazolam [extracellular]
   Evidence: PMID 18256203, 7199324

427. 56DHPVSitr
   3-keto-5,6,-dihydroxy-pravastatin [endoplasmic reticulum] <=> 3-keto-5,6,-dihydroxy-pravastatin [cytosol]

428. efflux of 3-keto-5,6,-dihydroxy-pravastatin into bile (56DHPVSteb)
   ATP [cytosol] + H2O [cytosol] + 3-keto-5,6,-dihydroxy-pravastatin [cytosol] => ADP [cytosol] + H+ [cytosol] + Pi [cytosol] + 3-keto-5,6,-dihydroxy-pravastatin [extracellular]
   Genes: ABCB11 or ABCC2
   Evidence: PMID 16714062, 17177112

429. exit of 3-keto-5,6,-dihydroxy-pravastatin into hepatic vein (56DHPVStev)
   3-keto-5,6,-dihydroxy-pravastatin [cytosol] <=> 3-keto-5,6,-dihydroxy-pravastatin [extracellular]
   Evidence: PMID 1680649, 11192473, 9804052, 16714062, 18563955

430. 56EPPVSitr
   5,6-epoxy-3-alpha-iso-pravastatin [endoplasmic reticulum] <=> 5,6-epoxy-3-alpha-iso-pravastatin [cytosol]

431. efflux of 5,6-epoxy-3-alpha-iso-pravastatin into bile (56EPPVSteb)
   ATP [cytosol] + H2O [cytosol] + 5,6-epoxy-3-alpha-iso-pravastatin [cytosol] => ADP [cytosol] + H+ [cytosol] + Pi [cytosol] + 5,6-epoxy-3-alpha-iso-pravastatin [extracellular]
   Genes: ABCB11 or ABCC2
   Evidence: PMID 16714062, 17177112

432. exit of 5,6-epoxy-3-alpha-iso-pravastatin into hepatic vein (56EPPVStev)
   5,6-epoxy-3-alpha-iso-pravastatin [cytosol] <=> 5,6-epoxy-3-alpha-iso-pravastatin [extracellular]
   Evidence: PMID 1680649, 11192473, 9804052, 16714062, 18563955

433. 7HPVSitr
   7-hydroxy-3-alpha-iso-pravastatin [endoplasmic reticulum] <=> 7-hydroxy-3-alpha-iso-pravastatin [cytosol]

434. efflux of 7-hydroxy-3-alpha-iso-pravastatin into bile (7HPVSteb)
   ATP [cytosol] + H2O [cytosol] + 7-hydroxy-3-alpha-iso-pravastatin [cytosol] => ADP [cytosol] + H+ [cytosol] + Pi [cytosol] + 7-hydroxy-3-alpha-iso-pravastatin [extracellular]
   Genes: ABCB11 or ABCC2
   Evidence: PMID 16714062, 17177112

435. exit of 7-hydroxy-3-alpha-iso-pravastatin into hepatic vein (7HPVStev)
   7-hydroxy-3-alpha-iso-pravastatin [cytosol] <=> 7-hydroxy-3-alpha-iso-pravastatin [extracellular]
   Evidence: PMID 1680649, 11192473, 9804052, 16714062, 18563955

436. DSPVSitr
   desacyl dehydro-pravastatin [endoplasmic reticulum] <=> desacyl dehydro-pravastatin [cytosol]

437. efflux of desacyl dehydro-pravastatin into bile (DSPVSteb)
   ATP [cytosol] + H2O [cytosol] + desacyl dehydro-pravastatin [cytosol] => ADP [cytosol] + H+ [cytosol] + Pi [cytosol] + desacyl dehydro-pravastatin [extracellular]
   Genes: ABCB11 or ABCC2
   Evidence: PMID 16714062, 17177112

438. exit of desacyl dehydro-pravastatin into hepatic vein (DSPVStev)
   desacyl dehydro-pravastatin [cytosol] <=> desacyl dehydro-pravastatin [extracellular]
   Evidence: PMID 1680649, 11192473, 9804052, 16714062, 18563955

439. FVSTETitr
   des-isopropyl-dihydro-fluvastatin-tetranor [cytosol] <=> des-isopropyl-dihydro-fluvastatin-tetranor [endoplasmic reticulum]

440. glucuronidation of des-isopropyl-dihydro-fluvastatin-tetranor (FVSTETGLUhc)
   UDP-glucuronate + des-isopropyl-dihydro-fluvastatin-tetranor => H+ + UDP + des-isopropyl-dihydro-fluvastatin-tetranor-glucuronide  (endoplasmic reticulum)
   Evidence: PMID 8104114

441. FVSTETGLUitr
   des-isopropyl-dihydro-fluvastatin-tetranor-glucuronide [cytosol] <=> des-isopropyl-dihydro-fluvastatin-tetranor-glucuronide [endoplasmic reticulum]

442. LSTN1GLUCitr
   Losartan-N1-glucuronide [cytosol] <=> Losartan-N1-glucuronide [endoplasmic reticulum]

443. NFDOHitr
   hydroxy metabolite of nifedipine [endoplasmic reticulum] <=> hydroxy metabolite of nifedipine [cytosol]

444. lactonization of hydroxy metabolite of nifedipine in hepatocytes (NFDLAChc)
   H+ + hydroxy metabolite of nifedipine <=> H2O + lactone form of nifedipine  (cytosol)
   Evidence: PMID 3203042, 12814972, 3609112

445. exit of lactone form of nifedipine into portal vein (NFDLACtep)
   lactone form of nifedipine [cytosol] <=> lactone form of nifedipine [extracellular]
   Evidence: PMID 3203042

446. exit of hydroxy metabolite of nifedipine into portal vein (NFDOHtep)
   hydroxy metabolite of nifedipine [cytosol] <=> hydroxy metabolite of nifedipine [extracellular]
   Evidence: PMID 3203042

447. PTVSTM3itr
   pitavastatin-M3 [cytosol] <=> pitavastatin-M3 [endoplasmic reticulum]

448. 1OHMDZitr
   1'-OH-midazolam [endoplasmic reticulum] <=> 1'-OH-midazolam [cytosol]

449. efflux of 1-OH-midazolam into portal blood (1OHMDZtep)
   1'-OH-midazolam [cytosol] <=> 1'-OH-midazolam [extracellular]
   Evidence: PMID 17498391

450. H2O2itr
   H2O2 [endoplasmic reticulum] <=> H2O2 [cytosol]

451. UDPRIBc
   H2O + NAD+ + UDP-glucuronate => CO2 + NADH + udp-ribose  (cytosol)

452. PAPSitr
   PAPS [endoplasmic reticulum] <=> PAPS [cytosol]

453. TRIPVSitr
   triol metabolite of pravastatin [endoplasmic reticulum] <=> triol metabolite of pravastatin [cytosol]

454. efflux of triol metabolite of pravastatin into bile (TRIPVSteb)
   ATP [cytosol] + H2O [cytosol] + triol metabolite of pravastatin [cytosol] => ADP [cytosol] + H+ [cytosol] + Pi [cytosol] + triol metabolite of pravastatin [extracellular]
   Genes: ABCB11 or ABCC2
   Evidence: PMID 16714062, 17177112

455. exit of triol metabolite of pravastatin into hepatic vein (TRIPVStev)
   triol metabolite of pravastatin [cytosol] <=> triol metabolite of pravastatin [extracellular]
   Evidence: PMID 1680649, 11192473, 9804052, 16714062, 18563955

456. AM1CSAitr
   AM1 (cyclosporine) [endoplasmic reticulum] <=> AM1 (cyclosporine) [cytosol]

457. formation of AM1AL-cyclosporine in hepatocytes (AM1ALCShr)
   NADP+ + AM1 (cyclosporine) => H+ + NADPH + AM1AL (cyclosporine)  (cytosol)
   Evidence: PMID 8361996, 2568911, 10503812

458. efflux of AM1AL-cyclosporine into bile (AM1ALCSteb)
   ATP [cytosol] + H2O [cytosol] + AM1AL (cyclosporine) [cytosol] => ADP [cytosol] + H+ [cytosol] + Pi [cytosol] + AM1AL (cyclosporine) [extracellular]
   Evidence: PMID 1788988, 8361996, 8595701, 3276417

459. efflux of AM1AL (cyclosporine) into portal blood (AM1ALCStep)
   AM1AL (cyclosporine) [cytosol] <=> AM1AL (cyclosporine) [extracellular]
   Evidence: PMID 8849485, 1389941, 8361996, 8595701

460. AM1ALCSitr
   AM1AL (cyclosporine) [cytosol] <=> AM1AL (cyclosporine) [endoplasmic reticulum]

461. formation of AM1A-cyclosporine in hepatocytes (AM1ACShr)
   NADPH + O2 + AM1AL (cyclosporine) => H2O + NADP+ + AM1A (cyclosporine)  (endoplasmic reticulum)
   Evidence: PMID 8361996, 2568911, 10503812

462. AM1ACSitr
   AM1A (cyclosporine) [endoplasmic reticulum] <=> AM1A (cyclosporine) [cytosol]

463. demethylation of AM1A to AM1A4N in hepatocytes (AM1A4NCShc)
   H+ + SAH + AM1A (cyclosporine) => SAM + AM1A4N (cyclosporine)  (cytosol)
   Evidence: PMID 8361996, 2568911, 10503812

464. efflux of AM1A4N-cyclosporine into bile (AM1A4NCSteb)
   ATP [cytosol] + H2O [cytosol] + AM1A4N (cyclosporine) [cytosol] => ADP [cytosol] + H+ [cytosol] + Pi [cytosol] + AM1A4N (cyclosporine) [extracellular]
   Evidence: PMID 1788988, 8361996, 8595701, 3276417

465. efflux of AM1A-cyclosporine into bile (AM1ACSteb)
   ATP [cytosol] + H2O [cytosol] + AM1A (cyclosporine) [cytosol] => ADP [cytosol] + H+ [cytosol] + Pi [cytosol] + AM1A (cyclosporine) [extracellular]
   Evidence: PMID 8361996, 8595701, 3276417, 1788988

466. efflux of AM1A (cyclosporine) into portal blood (AM1ACStep)
   AM1A (cyclosporine) [cytosol] <=> AM1A (cyclosporine) [extracellular]
   Evidence: PMID 8849485, 1389941, 8361996, 8595701

467. efflux of AM1 (cyclosporine) into portal blood (AM1CSAtep)
   AM1 (cyclosporine) [cytosol] <=> AM1 (cyclosporine) [extracellular]
   Evidence: PMID 8849485, 1389941, 8361996, 8595701

468. efflux of AM1-cyclosporine into bile (Am1CSAteb)
   ATP [cytosol] + H2O [cytosol] + AM1 (cyclosporine) [cytosol] => ADP [cytosol] + H+ [cytosol] + Pi [cytosol] + AM1 (cyclosporine) [extracellular]
   Evidence: PMID 8361996, 8595701, 3276417, 1788988

469. AM9CSAitr
   AM9 (cyclosporine) [endoplasmic reticulum] <=> AM9 (cyclosporine) [cytosol]

470. demethylation of AM9 to AM4N9 in hepatocytes (AM4N9CShc)
   H+ + SAH + AM9 (cyclosporine) => SAM + AM4N9 (cyclosporine)  (cytosol)
   Evidence: PMID 8361996, 2568911, 10503812

471. efflux of AM9-cyclosporine into bile (AM9CSAteb)
   ATP [cytosol] + H2O [cytosol] + AM9 (cyclosporine) [cytosol] => ADP [cytosol] + H+ [cytosol] + Pi [cytosol] + AM9 (cyclosporine) [extracellular]
   Evidence: PMID 8361996, 8595701, 3276417, 1788988

472. efflux of AM9 (cyclosporine) into portal blood (AM9CSAtep)
   AM9 (cyclosporine) [cytosol] <=> AM9 (cyclosporine) [extracellular]
   Evidence: PMID 8849485, 1389941, 8361996, 8595701

473. excretion of 4-beta-OH-gliclazide into bile (4BHGLZABCt)
   ATP [cytosol] + H2O [cytosol] + 4-beta-OH-gliclazide [cytosol] => ADP [cytosol] + H+ [cytosol] + Pi [cytosol] + 4-beta-OH-gliclazide [extracellular]
   Evidence: PMID 1794262

474. excretion of 4-beta-OH-gliclazide into hepatic vein (4BHGLZtev)
   4-beta-OH-gliclazide [cytosol] <=> 4-beta-OH-gliclazide [extracellular]
   Evidence: PMID 8825191

475. oxidation of gliclazide to 4-beta-OH-gliclazide in hepatocytes (4BHGLZhr)
   H+ + NADPH + O2 + Gliclazide => H2O + NADP+ + 4-beta-OH-gliclazide  (endoplasmic reticulum)
   Evidence: PMID 18204476, 1794262, 17517049, 8825191, 3984386

476. 4BHGLZitr
   4-beta-OH-gliclazide [endoplasmic reticulum] <=> 4-beta-OH-gliclazide [cytosol]

477. excretion of 6-alpha-OH-gliclazide into bile (6AHGLZABCt)
   ATP [cytosol] + H2O [cytosol] + 6-alpha-OH-gliclazide [cytosol] => ADP [cytosol] + H+ [cytosol] + Pi [cytosol] + 6-alpha-OH-gliclazide [extracellular]
   Evidence: PMID 1794262

478. excretion of 6-alpha-OH-gliclazide into hepatic vein (6AHGLZtev)
   6-alpha-OH-gliclazide [cytosol] <=> 6-alpha-OH-gliclazide [extracellular]
   Evidence: PMID 8825191

479. oxidation of gliclazide to 6-alpha-OH-gliclazide in hepatocytes (6AHGLZhr)
   H+ + NADPH + O2 + Gliclazide => H2O + NADP+ + 6-alpha-OH-gliclazide  (endoplasmic reticulum)
   Evidence: PMID 18204476, 1794262, 17517049, 8825191, 3984386

480. 6AHGLZitr
   6-alpha-OH-gliclazide [endoplasmic reticulum] <=> 6-alpha-OH-gliclazide [cytosol]

481. excretion of 6-beta-OH-gliclazide into bile (6BHGLZABCt)
   ATP [cytosol] + H2O [cytosol] + 6-beta-OH-gliclazide [cytosol] => ADP [cytosol] + H+ [cytosol] + Pi [cytosol] + 6-beta-OH-gliclazide [extracellular]
   Evidence: PMID 1794262

482. excretion of 6-beta-OH-gliclazide into hepatic vein (6BHGLZtev)
   6-beta-OH-gliclazide [cytosol] <=> 6-beta-OH-gliclazide [extracellular]
   Evidence: PMID 8825191

483. excretion of 6-beta-OH-gliclazide-glucuronide into bile (6BHGLZGLCABCt)
   ATP [cytosol] + H2O [cytosol] + 6-beta-OH-gliclazide-glucuronide [cytosol] => ADP [cytosol] + H+ [cytosol] + Pi [cytosol] + 6-beta-OH-gliclazide-glucuronide [extracellular]
   Evidence: PMID 1794262

484. excretion of 6-beta-OH-gliclazide-glucuronide into hepatic vein (6BHGLZGLCtev)
   6-beta-OH-gliclazide-glucuronide [cytosol] <=> 6-beta-OH-gliclazide-glucuronide [extracellular]
   Evidence: PMID 8825191

485. glucuronidation of 6-beta-OH-gliclazide-glucuronide in hepatocytes (6BHGLZGLChr)
   UDP-glucuronate + 6-beta-OH-gliclazide => H+ + UDP + 6-beta-OH-gliclazide-glucuronide  (endoplasmic reticulum)
   Evidence: PMID 3984386

486. 6BHGLZGLCitr
   6-beta-OH-gliclazide-glucuronide [endoplasmic reticulum] <=> 6-beta-OH-gliclazide-glucuronide [cytosol]

487. oxidation of gliclazide to 6-beta-OH-gliclazide in hepatocytes (6BHGLZhr), EC 1.14.13.-, 1.14.14.1
   H+ + NADPH + O2 + Gliclazide => H2O + NADP+ + 6-beta-OH-gliclazide  (endoplasmic reticulum)
   Genes: CYP2D6 or CYP2C19 or LOC678691 or ENSMMUG00000018330 or ENSMMUG00000045340
   Evidence: PMID 18204476, 1794262, 17517049, 8825191, 3984386

488. 6BHGLZitr
   6-beta-OH-gliclazide [endoplasmic reticulum] <=> 6-beta-OH-gliclazide [cytosol]

489. excretion of 7-alpha-OH-gliclazide into bile (7AHGLZABCt)
   ATP [cytosol] + H2O [cytosol] + 7-alpha-OH-gliclazide [cytosol] => ADP [cytosol] + H+ [cytosol] + Pi [cytosol] + 7-alpha-OH-gliclazide [extracellular]
   Evidence: PMID 1794262

490. excretion of 7-alpha-OH-gliclazide into hepatic vein (7AHGLZtev)
   7-alpha-OH-gliclazide [cytosol] <=> 7-alpha-OH-gliclazide [extracellular]
   Evidence: PMID 8825191

491. oxidation of gliclazide to 7-alpha-OH-gliclazide in hepatocytes (7AHGLZhr)
   H+ + NADPH + O2 + Gliclazide => H2O + NADP+ + 7-alpha-OH-gliclazide  (endoplasmic reticulum)
   Evidence: PMID 18204476, 1794262, 17517049, 8825191, 3984386

492. 7AHGLZitr
   7-alpha-OH-gliclazide [endoplasmic reticulum] <=> 7-alpha-OH-gliclazide [cytosol]

493. excretion of 7-beta-OH-gliclazide into bile (7BHGLZABCt)
   ATP [cytosol] + H2O [cytosol] + 7-beta-OH-gliclazide [cytosol] => ADP [cytosol] + H+ [cytosol] + Pi [cytosol] + 7-beta-OH-gliclazide [extracellular]
   Evidence: PMID 1794262

494. excretion of 7-beta-OH-gliclazide into hepatic vein (7BHGLZtev)
   7-beta-OH-gliclazide [cytosol] <=> 7-beta-OH-gliclazide [extracellular]
   Evidence: PMID 8825191

495. excretion of 7-beta-OH-gliclazide-glucuronide into bile (7BHGLZGLCABCt)
   ATP [cytosol] + H2O [cytosol] + 7-beta-OH-gliclazide-glucuronide [cytosol] => ADP [cytosol] + H+ [cytosol] + Pi [cytosol] + 7-beta-OH-gliclazide-glucuronide [extracellular]
   Evidence: PMID 1794262

496. excretion of 7-beta-OH-gliclazide-glucuronide into hepatic vein (7BHGLZGLCtev)
   7-beta-OH-gliclazide-glucuronide [cytosol] <=> 7-beta-OH-gliclazide-glucuronide [extracellular]
   Evidence: PMID 8825191

497. glucuronidation of 7-beta-OH-gliclazide-glucuronide in hepatocytes (7BHGLZGLChr)
   UDP-glucuronate + 7-beta-OH-gliclazide => H+ + UDP + 7-beta-OH-gliclazide-glucuronide  (endoplasmic reticulum)
   Evidence: PMID 3984386

498. 7BHGLZGLCitr
   7-beta-OH-gliclazide-glucuronide [endoplasmic reticulum] <=> 7-beta-OH-gliclazide-glucuronide [cytosol]

499. oxidation of gliclazide to 7-beta-OH-gliclazide in hepatocytes (7BHGLZhr), EC 1.14.13.-, 1.14.14.1
   H+ + NADPH + O2 + Gliclazide => H2O + NADP+ + 7-beta-OH-gliclazide  (endoplasmic reticulum)
   Genes: CYP2C19 or ENSMMUG00000018330 or ENSMMUG00000045340
   Evidence: PMID 18204476, 1794262, 17517049, 8825191, 3984386

500. 7BHGLZitr
   7-beta-OH-gliclazide [endoplasmic reticulum] <=> 7-beta-OH-gliclazide [cytosol]

501. uptake of acetaminophen-glutathione-conjugate into the enterocytes (ACMPGLUTdt)
   acetaminophen-glutathione-conjugate [extracellular] <=> acetaminophen-glutathione-conjugate [cytosol]
   Evidence: PMID 533560

502. efflux of acetaminophen-glutathione-conjugate from enterocytes into portal blood (ACMPGLUTtep)
   ATP [cytosol] + H2O [cytosol] + acetaminophen-glutathione-conjugate [cytosol] => ADP [cytosol] + H+ [cytosol] + Pi [cytosol] + acetaminophen-glutathione-conjugate [extracellular]
   Genes: ABCC3

503. uptake of acetaminophen-glutathione-conjugate by the hepatocytes (ACMPGLUTthc)
   ATP [cytosol] + H2O [cytosol] + acetaminophen-glutathione-conjugate [extracellular] => ADP [cytosol] + H+ [cytosol] + Pi [cytosol] + acetaminophen-glutathione-conjugate [cytosol]
   Genes: ABCC3

504. ACMPGLUTitr
   acetaminophen-glutathione-conjugate [cytosol] <=> acetaminophen-glutathione-conjugate [endoplasmic reticulum]

505. ACMPGLUTTRsc
   acetaminophen-glutathione-conjugate => glutamate + cysteine-conjugate-acetaminophen + glycine  (endoplasmic reticulum)

506. CYSACMPitr
   cysteine-conjugate-acetaminophen [endoplasmic reticulum] <=> cysteine-conjugate-acetaminophen [cytosol]

507. acetylation of cysteine-conjugate-acetaminophen in hepatocytes (CYSACMPAChc)
   acetyl-CoA + cysteine-conjugate-acetaminophen => CoA + H+ + acetaminophen-mercapturate-conjugate/N-acetyl-cysteine-acetaminophen  (cytosol)
   Evidence: PMID 11215692

508. efflux of acetaminophen-mercapturate-conjugate from enterocytes into portal blood (MERACMPtep)
   ATP [cytosol] + H2O [cytosol] + acetaminophen-mercapturate-conjugate/N-acetyl-cysteine-acetaminophen [cytosol] => ADP [cytosol] + H+ [cytosol] + Pi [cytosol] + acetaminophen-mercapturate-conjugate/N-acetyl-cysteine-acetaminophen [extracellular]
   Genes: ABCC3

509. uptake of acetaminophen-mercapturate-conjugate by the hepatocytes (MERACMPthc)
   ATP [cytosol] + H2O [cytosol] + acetaminophen-mercapturate-conjugate/N-acetyl-cysteine-acetaminophen [extracellular] => ADP [cytosol] + H+ [cytosol] + Pi [cytosol] + acetaminophen-mercapturate-conjugate/N-acetyl-cysteine-acetaminophen [cytosol]
   Genes: ABCC3

510. efflux of cysteine-conjugate-acetaminophen into hepatic vein (CYSAMPtev)
   ATP [cytosol] + H2O [cytosol] + cysteine-conjugate-acetaminophen [cytosol] => ADP [cytosol] + H+ [cytosol] + Pi [cytosol] + cysteine-conjugate-acetaminophen [extracellular]
   Evidence: PMID 1026559, 11215692

511. GLYitr
   glycine [endoplasmic reticulum] <=> glycine [cytosol]

512. excretion of carboxy-gliclazide into bile (CRGLZABCt)
   ATP [cytosol] + H2O [cytosol] + carboxy-gliclazide [cytosol] => ADP [cytosol] + H+ [cytosol] + Pi [cytosol] + carboxy-gliclazide [extracellular]
   Evidence: PMID 1794262

513. excretion of carboxy-gliclazide into hepatic vein (CRGLZtev)
   carboxy-gliclazide [cytosol] <=> carboxy-gliclazide [extracellular]
   Evidence: PMID 8825191

514. oxidation of methyl-hydroxy-gliclazide to carboxy-gliclazide in hepatocytes (CRGLZhr)
   O2 + Methyl-hydroxy-gliclazide => H+ + H2O + carboxy-gliclazide  (endoplasmic reticulum)
   Evidence: PMID 18204476, 1794262, 17517049, 8825191, 3984386

515. CRGLZitr
   carboxy-gliclazide [endoplasmic reticulum] <=> carboxy-gliclazide [cytosol]

516. excretion of dehydro-gliclazide into bile (DHGLZABCt)
   ATP [cytosol] + H2O [cytosol] + dehydro-gliclazide [cytosol] => ADP [cytosol] + H+ [cytosol] + Pi [cytosol] + dehydro-gliclazide [extracellular]
   Evidence: PMID 1794262

517. excretion of dehydro-gliclazide into hepatic vein (DHGLZtev)
   dehydro-gliclazide [cytosol] <=> dehydro-gliclazide [extracellular]
   Evidence: PMID 8825191

518. dehydrogenation of gliclazide to dehydro-gliclazide in hepatocytes (DHGLZhc)
   NADP+ + Gliclazide => H+ + NADPH + dehydro-gliclazide  (cytosol)
   Evidence: PMID 8825191

519. excretion of gliclazide into bile (GLZABCteb)
   ATP [cytosol] + H2O [cytosol] + Gliclazide [cytosol] => ADP [cytosol] + H+ [cytosol] + Pi [cytosol] + Gliclazide [extracellular]
   Evidence: PMID 1794262

520. uptake of gliclazide into enterocytes (GLZtd)
   Gliclazide [extracellular] <=> Gliclazide [cytosol]
   Evidence: PMID 18844675, 1794262

521. GLZitr
   Gliclazide [cytosol] <=> Gliclazide [endoplasmic reticulum]

522. oxidation of gliclazide to methyl-hydroxy-gliclazide in hepatocytes (MHGLZhr), EC 1.14.13.-, 1.14.14.1
   H+ + NADPH + O2 + Gliclazide => H2O + NADP+ + Methyl-hydroxy-gliclazide  (endoplasmic reticulum)
   Genes: ENSMMUG00000018330
   Evidence: PMID 18204476, 1794262, 17517049, 8825191, 3984386

523. MHGLZitr
   Methyl-hydroxy-gliclazide [endoplasmic reticulum] <=> Methyl-hydroxy-gliclazide [cytosol]

524. excretion of Methyl-hydroxy-gliclazide into bile (MHGLZABCt)
   ATP [cytosol] + H2O [cytosol] + Methyl-hydroxy-gliclazide [cytosol] => ADP [cytosol] + H+ [cytosol] + Pi [cytosol] + Methyl-hydroxy-gliclazide [extracellular]
   Evidence: PMID 1794262

525. excretion of Methyl-hydroxy-gliclazide into hepatic vein (MHGLZtev)
   Methyl-hydroxy-gliclazide [cytosol] <=> Methyl-hydroxy-gliclazide [extracellular]
   Evidence: PMID 8825191